L-phenylalanine degradation in Fusarium denticulatum

Class: Amino-acid degradation. Proteins placed by automatic annotation (unreviewed entries).

Sub-pathway: acetoacetate and fumarate from L-phenylalanine
Step 6 of 6: fumarylacetoacetase (EC 3.7.1.2). Genes: FDENT_10750 (A0A8H5TGR6), FDENT_6562 (A0A8H5U6B0), FDENT_7122 (A0A8H5U7I3), FDENT_5680 (A0A8H5UIA4), FDENT_11062 (A0A8H5WUS8)
  4-fumarylacetoacetate + H2O = acetoacetate + fumarate + H(+) [RHEA:10244]

Not placed at a step:
Other members. Genes: FDENT_12810 (A0A8H5T2X0), FDENT_10752 (A0A8H5TIS9), FDENT_9746 (A0A8H5TQW4), FDENT_6824 (A0A8H5UAN0), FDENT_5376 (A0A8H5UBA9), FDENT_5679 (A0A8H5UDD1), FDENT_752 (A0A8H5XJY5)
